Organism: Mycetocola zhujimingii. Proteins placed by automatic annotation (unreviewed entries).

Member: beta-ketoacyl-[acyl-carrier-protein] synthase III (EC 2.3.1.180). Genes: fabH (DF223_01660, A0A2U1TGR5)
  malonyl-[ACP] + acetyl-CoA + H(+) = 3-oxobutanoyl-[ACP] + CO2 + CoA [RHEA:12080]
Member: beta-ketoacyl-[acyl-carrier-protein] synthase I (EC 2.3.1.41); beta-ketoacyl-[acyl-carrier-protein] synthase II (EC 2.3.1.179). Genes: DF223_01670 (A0A2U1TGS6)
  a fatty acyl-[ACP] + malonyl-[ACP] + H(+) = a 3-oxoacyl-[ACP] + holo-[ACP] + CO2 [RHEA:22836]
  (9Z)-hexadecenoyl-[ACP] + malonyl-[ACP] + H(+) = 3-oxo-(11Z)-octadecenoyl-[ACP] + holo-[ACP] + CO2 [RHEA:55040]
Other members. Genes: acpP (DF223_01665, A0A2U1TGT4)

Pathway: fatty acid biosynthesis (lipid metabolism) in Mycetocola zhujimingii.
